Geraniol degradation in unclassified Flavonifractor (metagenomic species pangenome msp_0442)
Subsystem of Gut microbiome atlas model msp_0442, a genome-scale metabolic model of unclassified Flavonifractor (metagenomic species pangenome msp_0442). It holds 3 reactions.
The model file names no subsystems; reactions are grouped by the subsystem or pathway that their identifiers have in BiGG, VMH, KEGG or MetaCyc, so a group may be only a fragment of its pathway.

- CoA + 7-Methyl-3-oxo-6-octenoyl-CoA → Acetyl-CoA + 5-Methylhex-4-enoyl-CoA in the cytosol. 7-methyl-3-oxo-6-octenoyl-CoA:acetyl-CoA C-acyltransferase (EC 2.3.1.16), no gene assigned.
- H2O + (2E)-5-Methylhexa-2,4-dienoyl-CoA → 3-Hydroxy-5-methylhex-4-enoyl-CoA in the cytosol. 3-hydroxy-5-methylhex-4-enoyl-CoA hydro-lyase (EC 4.2.1.17), no gene assigned.
- CoA + 5-Methyl-3-oxo-4-hexenoyl-CoA → Acetyl-CoA + Dimethylacryloyl-CoA in the cytosol. 3-methylcrotonyl-CoA:acetyl-CoA C-acyltransferase (EC 2.3.1.16), no gene assigned.